Valine, leucine and isoleucine degradation - Symmachiella dynata
KEGG pathway sdyn00280
Organism: Symmachiella dynata (Prokaryotes > Bacteria > Planctomycetota > Symmachiella)
The steps and any description are KEGG's general ones. This genome's genes are matched to them by orthology.
Class: Metabolism > Amino acid metabolism

Leucine degradation, leucine => acetoacetate + acetyl-CoA (module M00036, partly present):
1) L-Leucine <=> 4-Methyl-2-oxopentanoate. L-Leucine + 2-Oxoglutarate <=> 4-Methyl-2-oxopentanoate + L-Glutamate (R01090, EC 2.6.1.42). Catalysed by branched-chain amino acid aminotransferase: ilvE_1 (Mal52_18950), ilvE_2 (Mal52_39650), ilvE_3 (Mal52_47530), dat (Mal52_52530).
2) 4-Methyl-2-oxopentanoate + Enzyme N6-(lipoyl)lysine => [Dihydrolipoyllysine-residue (2-methylpropanoyl)transferase] S-(3-methylbutanoyl)dihydrolipoyllysine. Reaction R07601 then R07602. No gene is listed for this step.
3) [Dihydrolipoyllysine-residue (2-methylpropanoyl)transferase] S-(3-methylbutanoyl)dihydrolipoyllysine => 3-Methylbutanoyl-CoA + Enzyme N6-(dihydrolipoyl)lysine. Reaction R04097. No gene is listed for this step.
4) Enzyme N6-(dihydrolipoyl)lysine => Enzyme N6-(lipoyl)lysine. Enzyme N6-(dihydrolipoyl)lysine + NAD+ <=> Enzyme N6-(lipoyl)lysine + NADH + H+ (R07618, EC 1.8.1.4). Catalysed by dihydrolipoyl dehydrogenase: lpd (Mal52_17230), lpdA (Mal52_33730).
5) From the product of step 3: 3-Methylbutanoyl-CoA => 3-Methylcrotonyl-CoA. 3-Methylbutanoyl-CoA + FAD <=> 3-Methylcrotonyl-CoA + FADH2 (R04095, EC 1.3.8.7). Catalysed by acyl-CoA dehydrogenase: bbsG (Mal52_01160).
6) 3-Methylcrotonyl-CoA => 3-Methylglutaconyl-CoA. Reaction R04138. No gene is listed for this step.
7) 3-Methylglutaconyl-CoA <=> (S)-3-Hydroxy-3-methylglutaryl-CoA. (S)-3-Hydroxy-3-methylglutaryl-CoA <=> 3-Methylglutaconyl-CoA + H2O (R02085, EC 4.2.1.18). Catalysed by methylglutaconyl-CoA hydratase: paaF (Mal52_24990).
8) (S)-3-Hydroxy-3-methylglutaryl-CoA => Acetoacetate. Reaction R01360. No gene is listed for this step.

Further reactions:
- (S)-2-Methylbutanoyl-CoA => 2-Methylbut-2-enoyl-CoA. (S)-2-Methylbutanoyl-CoA + Acceptor <=> 2-Methylbut-2-enoyl-CoA + Reduced acceptor (R03172, EC 1.3.8.1, 1.3.8.7). Catalysed by butyryl-CoA dehydrogenase: mmgC_2 (Mal52_49500); acyl-CoA dehydrogenase: bbsG.
- 2-Methylbut-2-enoyl-CoA => (2S,3S)-3-Hydroxy-2-methylbutanoyl-CoA. (2S,3S)-3-Hydroxy-2-methylbutanoyl-CoA <=> 2-Methylbut-2-enoyl-CoA + H2O (R04204, EC 4.2.1.17). Catalysed by 3-hydroxyacyl-CoA dehydrogenase / enoyl-CoA hydratase / 3-hydroxybutyryl-CoA epimerase: fadJ (Mal52_55210); 3-hydroxyacyl-CoA dehydrogenase / enoyl-CoA hydratase / 3-hydroxybutyryl-CoA epimerase / enoyl-CoA isomerase: fadB_1 (Mal52_47140), fadB_2 (Mal52_53190).
- (2S,3S)-3-Hydroxy-2-methylbutanoyl-CoA <=> 2-Methylacetoacetyl-CoA. (2S,3S)-3-Hydroxy-2-methylbutanoyl-CoA + NAD+ <=> 2-Methylacetoacetyl-CoA + NADH + H+ (R04203, EC 1.1.1.35). Catalysed by 3-hydroxyacyl-CoA dehydrogenase / enoyl-CoA hydratase / 3-hydroxybutyryl-CoA epimerase: fadJ; 3-hydroxyacyl-CoA dehydrogenase / enoyl-CoA hydratase / 3-hydroxybutyryl-CoA epimerase / enoyl-CoA isomerase: fadB_1, fadB_2.
- 2-Methylacetoacetyl-CoA => Propanoyl-CoA + Acetyl-CoA. Propanoyl-CoA + Acetyl-CoA <=> CoA + 2-Methylacetoacetyl-CoA (R00927, EC 2.3.1.16). Catalysed by acetyl-CoA acyltransferase: fadA (Mal52_47130), fadI (Mal52_55220).
- Acetyl-CoA <=> Acetoacetyl-CoA. 2 Acetyl-CoA <=> CoA + Acetoacetyl-CoA (R00238, EC 2.3.1.16, 2.3.1.9). Catalysed by acetyl-CoA C-acetyltransferase: thlA (Mal52_43760); acetyl-CoA acyltransferase: fadA, fadI.
- 2-Methylpropanoyl-CoA => 2-Methylprop-2-enoyl-CoA. 2-Methylpropanoyl-CoA + Acceptor <=> 2-Methylprop-2-enoyl-CoA + Reduced acceptor (R02661, EC 1.3.8.1, 1.3.8.7). Catalysed by butyryl-CoA dehydrogenase: mmgC_2; acyl-CoA dehydrogenase: bbsG.
- 2-Methylprop-2-enoyl-CoA => (S)-3-Hydroxyisobutyryl-CoA. 2-Methylprop-2-enoyl-CoA + H2O <=> (S)-3-Hydroxyisobutyryl-CoA (R04224, EC 4.2.1.17). Catalysed by 3-hydroxyacyl-CoA dehydrogenase / enoyl-CoA hydratase / 3-hydroxybutyryl-CoA epimerase: fadJ; 3-hydroxyacyl-CoA dehydrogenase / enoyl-CoA hydratase / 3-hydroxybutyryl-CoA epimerase / enoyl-CoA isomerase: fadB_1, fadB_2.
- (S)-Methylmalonate semialdehyde => Methylmalonate. (S)-Methylmalonate semialdehyde + NAD+ + H2O <=> Methylmalonate + NADH + H+ (R03869, EC 1.2.1.3). Catalysed by aldehyde dehydrogenase (NAD+): puuC (Mal52_19930).
- 3-Methylcrotonyl-CoA <=> 3-Hydroxyisovaleryl-CoA. 3-Hydroxyisovaleryl-CoA <=> 3-Methylcrotonyl-CoA + H2O (R04137, EC 4.2.1.17). Catalysed by 3-hydroxyacyl-CoA dehydrogenase / enoyl-CoA hydratase / 3-hydroxybutyryl-CoA epimerase: fadJ; 3-hydroxyacyl-CoA dehydrogenase / enoyl-CoA hydratase / 3-hydroxybutyryl-CoA epimerase / enoyl-CoA isomerase: fadB_1, fadB_2.
- L-Valine <=> 3-Methyl-2-oxobutanoic acid. L-Valine + 2-Oxoglutarate <=> 3-Methyl-2-oxobutanoic acid + L-Glutamate (R01214, EC 2.6.1.42). Catalysed by branched-chain amino acid aminotransferase: ilvE_1, ilvE_2, ilvE_3, dat.
- 2-Methyl-3-oxopropanoate => Propanoyl-CoA. 2-Methyl-3-oxopropanoate + CoA + NAD+ <=> Propanoyl-CoA + CO2 + NADH + H+ (R00922, EC 1.2.1.27). Catalysed by malonate-semialdehyde dehydrogenase (acetylating) / methylmalonate-semialdehyde dehydrogenase: mmsA (Mal52_48160).
- L-Isoleucine <=> (S)-3-Methyl-2-oxopentanoic acid. L-Isoleucine + 2-Oxoglutarate <=> (S)-3-Methyl-2-oxopentanoic acid + L-Glutamate (R02199, EC 2.6.1.42). Catalysed by branched-chain amino acid aminotransferase: ilvE_1, ilvE_2, ilvE_3, dat.
- L-3-Aminoisobutanoate <=> (S)-Methylmalonate semialdehyde. L-3-Aminoisobutanoate + 2-Oxoglutarate <=> (S)-Methylmalonate semialdehyde + L-Glutamate (R04188, EC 2.6.1.22). Catalysed by 4-aminobutyrate aminotransferase / (S)-3-amino-2-methylpropionate transaminase / 5-aminovalerate transaminase: puuE (Mal52_22970).
